MapMan bin: RNA processing > RNA modification > pseudouridylation
Species: Medicago truncatula
Database: MapMan bin assignment (PLAZA 5.0)
Identifier: 16.5.3
Parent bin: RNA processing > RNA modification
Child terms with annotated genes: RNA processing > RNA modification > pseudouridylation > tRNA pseudouridine synthase (TruA) (10); RNA processing > RNA modification > pseudouridylation > tRNA pseudouridine synthase (TruB) (1); RNA processing > RNA modification > pseudouridylation > tRNA pseudouridine synthase (TruD) (1); RNA processing > RNA modification > pseudouridylation > dual-specificity tRNA/rRNA pseudouridine synthase (RluA) (6); RNA processing > RNA modification > pseudouridylation > tRNA pseudouridine synthase (Pus10) (1)

RNA processing > RNA modification > pseudouridylation > tRNA pseudouridine synthase (TruA) (10):
- Medtr5g074620
- Medtr1g097390
- Medtr4g123970
- Medtr4g131200
- Medtr5g074640
- Medtr4g131220
- Medtr2g005830
- Medtr4g131270
- Medtr4g131205
- Medtr8g101250

RNA processing > RNA modification > pseudouridylation > tRNA pseudouridine synthase (TruB) (1):
Medtr6g004400

RNA processing > RNA modification > pseudouridylation > tRNA pseudouridine synthase (TruD) (1):
- Medtr7g114850

RNA processing > RNA modification > pseudouridylation > dual-specificity tRNA/rRNA pseudouridine synthase (RluA) (6):
- Medtr1g083995
- Medtr1g095580
- Medtr3g098940
- Medtr3g114540
- Medtr5g004910
- Medtr7g029385

RNA processing > RNA modification > pseudouridylation > tRNA pseudouridine synthase (Pus10) (1):
Medtr1g026400
